Drought escape (DE) via ABA-dependent pathway

Organism: Vicia faba var. faba
Source: Plant Reactome R-VFA-9928995

Inferred computationally, by protein orthology, from the curated rice pathway; names of forms and residue numbers follow that pathway's proteins.

Part of: Mild drought

Steps (the source gives no order; links and order are inferred where one step's product is used by another):

Reaction 1: Expression of bZIP23 (ABA-dependent)
Outputs: Homologues of OsAREB8
Takes place in: nucleoplasm
Positive regulators: ABA
Where:
  Homologues of OsAREB8 = any of Vfaba.Hedin2.R1.6g122400, Vfaba.Hedin2.R1.2g165560
  ABA = (+)-abscisate
Next: step 2

Reaction 2: Expression of TOC1 (ABA-dependent)
Outputs: Homologues of TOC1
Takes place in: nucleoplasm
Positive regulators: Homologues of OsAREB8
Where:
  Homologues of TOC1 = any of Vfaba.Hedin2.R1.2g027920, Vfaba.Hedin2.R1.4g164720

Reaction 3: Expression of Ehd2 (ABA-dependent)
Outputs: Vfaba.Hedin2.R1.3g063080
Takes place in: nucleoplasm

Reaction 4: Expression of PhyB (ABA-dependent)
Outputs: Vfaba.Hedin2.R1.1g432440
Takes place in: nucleoplasm
Negative regulators: ABA

Genes (6): Vfaba.Hedin2.R1.1g432440, Vfaba.Hedin2.R1.2g027920, Vfaba.Hedin2.R1.2g165560, Vfaba.Hedin2.R1.3g063080, Vfaba.Hedin2.R1.4g164720, Vfaba.Hedin2.R1.6g122400